Toluene degradation - Paraburkholderia edwinii
KEGG pathway pew00623
Organism: Paraburkholderia edwinii (Prokaryotes > Bacteria > Betaproteobacteria > Paraburkholderia)
The steps and any description are KEGG's general ones. This genome's genes are matched to them by orthology.
Class: Metabolism > Xenobiotics biodegradation and metabolism

[Reactions]
* 4-Cresol => 4-Hydroxybenzaldehyde. 4-Cresol + 4 Oxidized azurin + H2O <=> 4-Hydroxybenzaldehyde + 4 Reduced azurin + 4 H+ (R02675, EC 1.17.9.1). Catalysed by 4-cresol dehydrogenase (hydroxylating) flavoprotein subunit: KZJ38_09475.
* 3-Chloro-2-methyldienelactone => 3-Chloro-2-methylmaleylacetate. 3-Chloro-2-methyldienelactone + H2O <=> 3-Chloro-2-methylmaleylacetate (R09220, EC 3.1.1.45). Catalysed by carboxymethylenebutenolidase: KZJ38_00375, KZJ38_19130, KZJ38_25960, KZJ38_34525, KZJ38_35930.
* 2-Chloro-5-methyl-cis-dienelactone => 2-Chloro-5-methylmaleylacetate. 2-Chloro-5-methyl-cis-dienelactone + H2O <=> 2-Chloro-5-methylmaleylacetate (R09222, EC 3.1.1.45). Catalysed by carboxymethylenebutenolidase: KZJ38_00375, KZJ38_19130, KZJ38_25960, KZJ38_34525, KZJ38_35930.
* 2-Chloro-5-methylmaleylacetate => 5-Methylmaleylacetate. 2-Chloro-5-methylmaleylacetate + NADH + H+ <=> 5-Methylmaleylacetate + NAD+ + Hydrochloric acid (R09223, EC 1.3.1.32). Catalysed by maleylacetate reductase: KZJ38_28505, KZJ38_32260.
* 5-Methylmaleylacetate => 2-Methyl-3-oxoadipate. 5-Methylmaleylacetate + NADH + H+ <=> 2-Methyl-3-oxoadipate + NAD+ (R09224, EC 1.3.1.32). Catalysed by maleylacetate reductase: KZJ38_28505, KZJ38_32260.
* 2,4-Dimethylphenol => 4-Hydroxy-3-methylbenzaldehyde. 2,4-Dimethylphenol + 4 Oxidized azurin + H2O <=> 4-Hydroxy-3-methylbenzaldehyde + 4 Reduced azurin + 4 H+ (R11194, EC 1.17.9.1). Catalysed by 4-cresol dehydrogenase (hydroxylating) flavoprotein subunit: KZJ38_09475.
